# Riboflavin metabolism - Acinetobacter johnsonii
KEGG pathway ajo00740
Organism: Acinetobacter johnsonii (Prokaryotes > Bacteria > other Gammaproteobacteria > Acinetobacter)
Derived from the reference map by orthology, which does not show that the pathway is active here.
Class: Metabolism > Metabolism of cofactors and vitamins

## Riboflavin biosynthesis, plants and bacteria, GTP => riboflavin/FMN/FAD (module M00125, partly present)
Step 1: GTP => 2,5-Diamino-6-(5-phospho-D-ribosylamino)pyrimidin-4(3H)-one. GTP + 4 H2O <=> Formate + 2,5-Diamino-6-(5-phospho-D-ribosylamino)pyrimidin-4(3H)-one + 2 Orthophosphate (R00425, EC 3.5.4.25). Catalysed by GTP cyclohydrolase II: RZ95_01840, RZ95_13105; 3,4-dihydroxy 2-butanone 4-phosphate synthase / GTP cyclohydrolase II: RZ95_16495.
Step 2: 2,5-Diamino-6-(5-phospho-D-ribosylamino)pyrimidin-4(3H)-one => 5-Amino-6-(5'-phosphoribosylamino)uracil. 2,5-Diamino-6-(5-phospho-D-ribosylamino)pyrimidin-4(3H)-one + H2O <=> 5-Amino-6-(5'-phosphoribosylamino)uracil + Ammonia (R03459, EC 3.5.4.26). Catalysed by diaminohydroxyphosphoribosylaminopyrimidine deaminase / 5-amino-6-(5-phosphoribosylamino)uracil reductase: RZ95_15865.
Step 3: 5-Amino-6-(5'-phosphoribosylamino)uracil => 5-Amino-6-(5'-phospho-D-ribitylamino)uracil. 5-Amino-6-(5'-phospho-D-ribitylamino)uracil + NADP+ <=> 5-Amino-6-(5'-phosphoribosylamino)uracil + NADPH + H+ (R03458, EC 1.1.1.193). Catalysed by diaminohydroxyphosphoribosylaminopyrimidine deaminase / 5-amino-6-(5-phosphoribosylamino)uracil reductase: RZ95_15865.
Step 4: 5-Amino-6-(5'-phospho-D-ribitylamino)uracil => 5-Amino-6-(1-D-ribitylamino)uracil. Reaction R07280. No gene is listed for this step.
Step 5: New starting compound: D-Ribulose 5-phosphate => L-3,4-Dihydroxybutan-2-one 4-phosphate. D-Ribulose 5-phosphate <=> L-3,4-Dihydroxybutan-2-one 4-phosphate + Formate (R07281, EC 4.1.99.12). Catalysed by 3,4-dihydroxy 2-butanone 4-phosphate synthase: RZ95_04115; 3,4-dihydroxy 2-butanone 4-phosphate synthase / GTP cyclohydrolase II: RZ95_16495.
Step 6: 5-Amino-6-(1-D-ribitylamino)uracil + L-3,4-Dihydroxybutan-2-one 4-phosphate => 6,7-Dimethyl-8-(D-ribityl)lumazine. 5-Amino-6-(1-D-ribitylamino)uracil + L-3,4-Dihydroxybutan-2-one 4-phosphate <=> 6,7-Dimethyl-8-(D-ribityl)lumazine + 2 H2O + Orthophosphate (R04457, EC 2.5.1.78). Catalysed by 6,7-dimethyl-8-ribityllumazine synthase: ribH (RZ95_16500).
Step 7: 6,7-Dimethyl-8-(D-ribityl)lumazine => Riboflavin. 2 6,7-Dimethyl-8-(D-ribityl)lumazine <=> Riboflavin + 5-Amino-6-(1-D-ribitylamino)uracil (R00066, EC 2.5.1.9). Catalysed by riboflavin synthase: RZ95_00795, RZ95_15855.
Step 8: Riboflavin => FMN. ATP + Riboflavin <=> ADP + FMN (R00549, EC 2.7.1.26). Catalysed by riboflavin kinase / FMN adenylyltransferase: RZ95_16815.
Step 9: FMN => FAD. ATP + FMN <=> Diphosphate + FAD (R00161, EC 2.7.7.2). Catalysed by riboflavin kinase / FMN adenylyltransferase: RZ95_16815.

## Further reactions
* FMN => Reduced FMN. Reduced FMN + NADP+ <=> FMN + NADPH + H+ (R05706, EC 1.5.1.38). Catalysed by FMN reductase: RZ95_00815.
* Dimethylallyl diphosphate => Dimethylallyl phosphate. Dimethylallyl diphosphate + H2O <=> Dimethylallyl phosphate + Orthophosphate (R12896, EC 3.6.1.-). Catalysed by ADP-ribose diphosphatase: RZ95_15730.
* Prenol => Dimethylallyl phosphate. Prenol + ATP <=> Dimethylallyl phosphate + ADP (R12897, EC 2.7.1.-). Catalysed by hydroxyethylthiazole kinase: RZ95_07690.
